Organism: Amycolatopsis albispora. Proteins placed by automatic annotation (unreviewed entries).

Sub-pathway: dimethylallyl diphosphate from (2E)-4-hydroxy-3-methylbutenyl diphosphate
Step 1 of 1: 4-hydroxy-3-methylbut-2-enyl diphosphate reductase (EC 1.17.7.4). Genes: ispH (A4R43_23485, A0A344LAL9)
  isopentenyl diphosphate + 2 oxidized [2Fe-2S]-[ferredoxin] + H2O = (2E)-4-hydroxy-3-methylbut-2-enyl diphosphate + 2 reduced [2Fe-2S]-[ferredoxin] + 2 H(+) [RHEA:24488]
  dimethylallyl diphosphate + 2 oxidized [2Fe-2S]-[ferredoxin] + H2O = (2E)-4-hydroxy-3-methylbut-2-enyl diphosphate + 2 reduced [2Fe-2S]-[ferredoxin] + 2 H(+) [RHEA:24825]

Sub-pathway: dimethylallyl diphosphate from isopentenyl diphosphate
Step 1 of 1: isopentenyl-diphosphate Delta-isomerase (EC 5.3.3.2). Genes: idi (A4R43_18895, A0A344L8F7)
  isopentenyl diphosphate = dimethylallyl diphosphate [RHEA:23284]

Pathway: dimethylallyl diphosphate biosynthesis (isoprenoid biosynthesis) in Amycolatopsis albispora.
